# Cell cycle organisation > mitosis and meiosis > sister chromatid separation > meiosis II spindle orientation > regulatory protein (JASON)

Organism: Citrus clementina
Source: MapMan bin assignment (PLAZA 5.0)

Genes assigned to this bin (1):
- LOC18044678 (protein JASON)

Identifier: 13.3.4.6.1
Parent bin: Cell cycle organisation > mitosis and meiosis > sister chromatid separation > meiosis II spindle orientation
